Pathway: ABC transporters - Arachidicoccus ginsenosidimutans
KEGG pathway arb02010
Organism: Arachidicoccus ginsenosidimutans (Prokaryotes > Bacteria > Bacteroidota > Arachidicoccus)
Derived from the reference map by orthology, which does not show that the pathway is active here.
Only part of this genome's gene assignments is listed here.
Class: Environmental Information Processing > Membrane transport

The ATP-binding cassette (ABC) transporters form one of the largest known protein families, and are widespread in bacteria, archaea, and eukaryotes. They couple ATP hydrolysis to active transport of a wide variety of substrates such as ions, sugars, lipids, sterols, peptides, proteins, and drugs. The structure of a prokaryotic ABC transporter usually consists of three components; typically two integral membrane proteins each having six transmembrane segments, two peripheral proteins that bind and hydrolyze ATP, and a periplasmic (or lipoprotein) substrate-binding protein. Many of the genes for the three components form operons as in fact observed in many bacterial and archaeal genomes. On the other hand, in a typical eukaryotic ABC transporter, the membrane spanning protein and the ATP-binding protein are fused, forming a multi-domain protein with the membrane-spanning domain (MSD) and the nucleotide-binding domain (NBD).

Interactions and regulation (reference wiring, genes placed by orthology)
- Key: -> activation, -| inhibition, => induced expression, =| repressed expression, --- binding, -+- dissociation, ..> indirect effect, -/- lost interaction, ... state change.
- Orthophosphate is linked to the complex of A9P82_13825 [pstB]/A9P82_14135 [pstB] + A9P82_13820 [pstA]/A9P82_14130 [pstA] + A9P82_13815 [pstC]/A9P82_14125 [pstC] + A9P82_13810 [pstS]/A9P82_14120 [pstS] (relation type not given)
- Molybdate is linked to A9P82_04680 [modF] (relation type not given)
- Lipoprotein is linked to the complex of A9P82_12310 [lolD] + A9P82_06855 [lolC_E_F]/A9P82_09910 [lolC_E_F] (relation type not given)
- Lipopolysaccharide is linked to the complex of A9P82_07615 [lptB]/A9P82_13775 [lptB] + A9P82_12315 [lptG] (relation type not given)
- Heme is linked to the complex of A9P82_03605 [ccmB] + A9P82_00450 [ccmC] (relation type not given)
- Phospholipid is linked to the complex of A9P82_00765 [mlaF] + A9P82_06750 [mlaE] + A9P82_09750 [mlaD] (relation type not given)

Genes
- A9P82_13825: phosphate ABC transporter ATP-binding protein [K02036; EC 7.3.2.1]
- A9P82_14135: phosphate ABC transporter ATP-binding protein [K02036; EC 7.3.2.1]
- A9P82_13815: phosphate ABC transporter permease subunit PstC [K02037]
- A9P82_14125: phosphate ABC transporter permease subunit PstC [K02037]
- A9P82_13820: phosphate ABC transporter, permease protein PstA [K02038]
- A9P82_14130: phosphate ABC transporter permease [K02038]
- A9P82_13810: phosphate ABC transporter substrate-binding protein PstS [K02040]
- A9P82_14120: phosphate ABC transporter substrate-binding protein [K02040]
- A9P82_00765: ABC transporter ATP-binding protein [K02065]
- A9P82_06750: ABC transporter permease [K02066]
- A9P82_09750: hypothetical protein [K02067]
- A9P82_03605: cytochrome C biogenesis protein [K02194]
- A9P82_00450: ABC transporter permease [K02195]
- A9P82_04680: hypothetical protein [K05776]
- A9P82_07615: hypothetical protein [K06861; EC 7.5.2.5]
- A9P82_13775: LPS export ABC transporter ATP-binding protein [K06861; EC 7.5.2.5]
- A9P82_06855: hypothetical protein [K09808]
- A9P82_09910: hypothetical protein [K09808]
- A9P82_12310: lipoprotein ABC transporter ATP-binding protein [K09810; EC 7.6.2.-]
- A9P82_03040: hypothetical protein [K09811]
- A9P82_11310: phosphonate ABC transporter ATP-binding protein [K09812]
- A9P82_09925: antibiotic ABC transporter ATP-binding protein [K11085; EC 7.5.2.6]
- A9P82_12315: permease [K11720]
- A9P82_03510: antibiotic ABC transporter ATP-binding protein [K18890]
